Gluconeogenesis in Actinomyces gaoshouyii

Class: Carbohydrate biosynthesis. Proteins placed by automatic annotation (unreviewed entries).

Member: phosphoenolpyruvate carboxykinase (GTP) (EC 4.1.1.32). Genes: pckG (GCM10011612_04110, A0A8H9HA08)
  oxaloacetate + GTP = phosphoenolpyruvate + GDP + CO2 [RHEA:10388]
Member: glucose-6-phosphate isomerase (EC 5.3.1.9). Genes: pgi (GCM10011612_11000, A0A8H9H8H4)
  alpha-D-glucose 6-phosphate = beta-D-fructose 6-phosphate [RHEA:11816]
Member: triose-phosphate isomerase (EC 5.3.1.1). Genes: tpiA (GCM10011612_10910, A0A8H9H8Y1)
  D-glyceraldehyde 3-phosphate = dihydroxyacetone phosphate [RHEA:18585]
